Organism: Rhodopseudomonas faecalis. Proteins placed by automatic annotation (unreviewed entries).

Sub-pathway: (S)-dihydroorotate from bicarbonate
Step 1 of 3: carbamoyl-phosphate synthase (glutamine-hydrolyzing) (EC 6.3.5.5); glutaminase (EC 3.5.1.2). Genes: carA (BJ122_10334, A0A318THQ7)
  hydrogencarbonate + L-glutamine + 2 ATP + H2O = carbamoyl phosphate + L-glutamate + 2 ADP + phosphate + 2 H(+) [RHEA:18633]
  L-glutamine + H2O = L-glutamate + NH4(+) [RHEA:15889]
Step 1 of 3: carbamoyl-phosphate synthase (glutamine-hydrolyzing) (EC 6.3.5.5); carbamoyl-phosphate synthase (ammonia) (EC 6.3.4.16). Genes: carB (BJ122_11133, A0A318TL28)
  hydrogencarbonate + L-glutamine + 2 ATP + H2O = carbamoyl phosphate + L-glutamate + 2 ADP + phosphate + 2 H(+) [RHEA:18633]
  hydrogencarbonate + NH4(+) + 2 ATP = carbamoyl phosphate + 2 ADP + phosphate + 2 H(+) [RHEA:18029]
Step 2 of 3: aspartate carbamoyltransferase (EC 2.1.3.2). Genes: pyrB (BJ122_10776, A0A318TEF3)
  carbamoyl phosphate + L-aspartate = N-carbamoyl-L-aspartate + phosphate + H(+) [RHEA:20013]

Sub-pathway: orotate from (S)-dihydroorotate (quinone route)
Step 1 of 1: dihydroorotate dehydrogenase (quinone) (EC 1.3.5.2). Genes: pyrD (BJ122_103218, A0A318TJE9)
  (S)-dihydroorotate + a quinone = orotate + a quinol [RHEA:30187]

Sub-pathway: UMP from orotate
Step 1 of 2: orotate phosphoribosyltransferase (EC 2.4.2.10). Genes: pyrE (BJ122_1435, A0A318T6I4)
  orotidine 5'-phosphate + diphosphate = orotate + 5-phospho-alpha-D-ribose 1-diphosphate [RHEA:10380]
Step 2 of 2: orotidine-5'-phosphate decarboxylase (EC 4.1.1.23). Genes: pyrF (BJ122_11473, A0A318TEC6)
  orotidine 5'-phosphate + H(+) = UMP + CO2 [RHEA:11596]

Pathway: UMP biosynthesis via de novo pathway (pyrimidine metabolism) in Rhodopseudomonas faecalis.
